Pathway: Taurine and hypotaurine metabolism - Halomonas beimenensis
KEGG pathway hbe00430
Organism: Halomonas beimenensis (Prokaryotes > Bacteria > other Gammaproteobacteria > Halomonas)
Derived from the reference map by orthology, which does not show that the pathway is active here.
Class: Metabolism > Metabolism of other amino acids

## Phosphate acetyltransferase-acetate kinase pathway, acetyl-CoA => acetate (module M00579, complete in this genome)
(1) Acetyl-CoA <=> Acetyl phosphate. Acetyl-CoA + Orthophosphate <=> CoA + Acetyl phosphate (R00230, EC 2.3.1.8). Catalysed by phosphate acetyltransferase: BEI_2595; phosphate acetyltransferase: pta (BEI_2566).
(2) Acetyl phosphate <=> Acetate. ATP + Acetate <=> ADP + Acetyl phosphate (R00315, EC 2.7.2.1). Catalysed by acetate kinase: ackA2 (BEI_2565).

## Further reactions
L-Cysteate => Taurine. L-Cysteate <=> Taurine + CO2 (R01682, EC 4.1.1.15). Catalysed by glutamate decarboxylase: BEI_1071.
Sulfoacetaldehyde => Acetyl phosphate + Sulfite. Sulfoacetaldehyde + Orthophosphate <=> Acetyl phosphate + Sulfite (R05651, EC 2.3.3.15). Catalysed by sulfoacetaldehyde acetyltransferase: xsc1 (BEI_2588), xsc2 (BEI_2596).
L-Glutamate => 2-Oxoglutarate. L-Glutamate + NAD+ + H2O <=> 2-Oxoglutarate + Ammonia + NADH + H+ (R00243, EC 1.4.1.2). Catalysed by glutamate dehydrogenase: gdhB (BEI_2441).
Taurine => Sulfoacetaldehyde. Taurine + H2O + 2 Ferricytochrome c <=> Sulfoacetaldehyde + Ammonia + 2 Ferrocytochrome c + 2 H+ (R01685, EC 1.4.2.-). Catalysed by taurine dehydrogenase small subunit: BEI_2586; taurine dehydrogenase large subunit: BEI_2585.
Taurine => 5-L-Glutamyl-taurine. (5-L-Glutamyl)-peptide + Taurine <=> Peptide + 5-L-Glutamyl-taurine (R01687, EC 2.3.2.2). Catalysed by gamma-glutamyltranspeptidase / glutathione hydrolase: ggt (BEI_0871).
L-Alanine <=> Pyruvate. L-Alanine + NAD+ + H2O <=> Pyruvate + Ammonia + NADH + H+ (R00396, EC 1.4.1.1). Catalysed by alanine dehydrogenase: ald (BEI_3235).
3-Sulfino-L-alanine => Hypotaurine. 3-Sulfino-L-alanine <=> Hypotaurine + CO2 (R02466, EC 4.1.1.15). Catalysed by glutamate decarboxylase: BEI_1071.

## Modules complete in this genome
Phosphate acetyltransferase-acetate kinase pathway, acetyl-CoA => acetate (M00579)
